Polypeptide chain elongation in Thermogemmatispora tikiterensis

Class: Protein biosynthesis. Proteins placed by automatic annotation (unreviewed entries).

Other members. Genes: efp (A4R35_06195, A0A328VE05)
